(R)-pantothenate biosynthesis in Bifidobacterium mellis

Class: Cofactor biosynthesis. Proteins placed by automatic annotation (unreviewed entries).

Sub-pathway: (R)-pantoate from 3-methyl-2-oxobutanoate
Step 2 of 2: 2-dehydropantoate 2-reductase (EC 1.1.1.169). Genes: JF70_00910 (A0A0F4L166)
  (R)-pantoate + NADP(+) = 2-dehydropantoate + NADPH + H(+) [RHEA:16233]
